Lipopolysaccharide biosynthesis in Mariniflexile fucanivorans

Class: Bacterial outer membrane biogenesis. Proteins placed by automatic annotation (unreviewed entries).

Member: 3-deoxy-8-phosphooctulonate synthase (EC 2.5.1.55). Genes: EV196_10375 (A0A4R1RKE9)
  D-arabinose 5-phosphate + phosphoenolpyruvate + H2O = 3-deoxy-alpha-D-manno-2-octulosonate-8-phosphate + phosphate [RHEA:14053]
